L-proline biosynthesis in Fragilariopsis cylindrus CCMP1102

Class: Amino-acid biosynthesis. Proteins placed by automatic annotation (unreviewed entries).

Sub-pathway: L-glutamate 5-semialdehyde from L-glutamate
Step 2 of 2: glutamate-5-semialdehyde dehydrogenase (EC 1.2.1.41); glutamate 5-kinase (EC 2.7.2.11). Genes: FRACYDRAFT_211069 (A0A1E7F2G0)
  L-glutamate 5-semialdehyde + phosphate + NADP(+) = L-glutamyl 5-phosphate + NADPH + H(+) [RHEA:19541]
  L-glutamate + ATP = L-glutamyl 5-phosphate + ADP [RHEA:14877]

Sub-pathway: L-glutamate 5-semialdehyde from L-ornithine
Step 1 of 1: ornithine aminotransferase (EC 2.6.1.13). Genes: FRACYDRAFT_269005 (A0A1E7FE82)
  a 2-oxocarboxylate + L-ornithine = L-glutamate 5-semialdehyde + an L-alpha-amino acid [RHEA:13877]
  L-ornithine + 2-oxoglutarate = L-glutamate 5-semialdehyde + L-glutamate [RHEA:25160]

Sub-pathway: L-proline from L-glutamate 5-semialdehyde
Step 1 of 1: pyrroline-5-carboxylate reductase (EC 1.5.1.2). Genes: FRACYDRAFT_191403 (A0A1E7F205)
  L-proline + NADP(+) = (S)-1-pyrroline-5-carboxylate + NADPH + 2 H(+) [RHEA:14109]
